Organism: Caminibacter mediatlanticus TB-2, genome GCF_005843985.1 (Campylobacterota); 10 of 11 orthologous groups of one pathway present.

- PrsA, Phosphoribosylpyrophosphate synthetase (COG0462; EC 2.7.6.1): FE773_RS04325 (WP_007474061.1, 308 aa)
  D-ribose 5-phosphate + ATP = 5-phospho-alpha-D-ribose 1-diphosphate + AMP + H(+)
- HisG, ATP phosphoribosyltransferase (COG0040; EC 2.4.2.17): FE773_RS03655 (WP_138323140.1, 203 aa)
  1-(5-phospho-beta-D-ribosyl)-ATP + diphosphate = 5-phospho-alpha-D-ribose 1-diphosphate + ATP
- HisI2, Phosphoribosyl-ATP pyrophosphohydrolase (COG0140; EC 3.6.1.31): FE773_RS02245 (WP_007474690.1, 220 aa)
  1-(5-phospho-beta-D-ribosyl)-ATP + H2O = 1-(5-phospho-beta-D-ribosyl)-5'-AMP + diphosphate + H(+)
- HisI1, Phosphoribosyl-AMP cyclohydrolase (COG0139; EC 3.5.4.19): FE773_RS02245 (WP_007474690.1, 220 aa)
  1-(5-phospho-beta-D-ribosyl)-5'-AMP + H2O = 1-(5-phospho-beta-D-ribosyl)-5-[(5-phospho-beta-D-ribosylamino)methylideneamino]imidazole-4-carboxamide
- HisA, Phosphoribosylformimino-5-aminoimidazole carboxamide ribonucleotide (ProFAR) isomerase (COG0106; EC 5.3.1.16): FE773_RS00385 (WP_007474891.1, 235 aa)
  1-(5-phospho-beta-D-ribosyl)-5-[(5-phospho-beta-D-ribosylamino)methylideneamino]imidazole-4-carboxamide = 5-[(5-phospho-1-deoxy-D-ribulos-1-ylimino)methylamino]-1-(5-phospho-beta-D-ribosyl)imidazole-4-carboxamide
- HisF, Imidazole glycerol-phosphate, synthase subunit (COG0107; EC 4.3.2.10): FE773_RS01235 (WP_138322830.1, 253 aa)
  5-[(5-phospho-1-deoxy-D-ribulos-1-ylimino)methylamino]-1-(5-phospho-beta-D-ribosyl)imidazole-4-carboxamide + L-glutamine = D-erythro-1-(imidazol-4-yl)glycerol 3-phosphate + 5-amino-1-(5-phospho-beta-D-ribosyl)imidazole-4-carboxamide + L-glutamate + H(+)
- HisH, Imidazole glycerol-phosphate synthase, glutamine amidotransferase subunit (COG0118; EC 4.3.2.10): FE773_RS00390 (WP_138322709.1, 200 aa)
  5-[(5-phospho-1-deoxy-D-ribulos-1-ylimino)methylamino]-1-(5-phospho-beta-D-ribosyl)imidazole-4-carboxamide + L-glutamine = D-erythro-1-(imidazol-4-yl)glycerol 3-phosphate + 5-amino-1-(5-phospho-beta-D-ribosyl)imidazole-4-carboxamide + L-glutamate + H(+)
- HisB2, Imidazole glycerol-phosphate dehydratase (COG0131; EC 4.2.1.19): FE773_RS06105 (WP_138323480.1, 189 aa)
  D-erythro-1-(imidazol-4-yl)glycerol 3-phosphate = 3-(imidazol-4-yl)-2-oxopropyl phosphate + H2O
- HIS2, Histidinol phosphatase, PHP family (COG1387; EC 3.1.3.15): FE773_RS02705 (WP_138323015.1, 260 aa), FE773_RS02775 (WP_138323024.1, 567 aa)
  L-histidinol phosphate + H2O = L-histidinol + phosphate
- HisD, Histidinol dehydrogenase (COG0141; EC 1.1.1.23): FE773_RS06515 (WP_007472909.1, 429 aa)
  L-histidinol + 2 NAD(+) + H2O = L-histidine + 2 NADH + 3 H(+)
Not found in this genome: HisB1/GmhB (COG0241)

Pathway or system: Histidine biosynthesis.
